Organism: Paramagnetospirillum kuznetsovii. Proteins placed by automatic annotation (unreviewed entries).

Member: phosphoenolpyruvate carboxykinase (GTP) (EC 4.1.1.32). Genes: pckG (CU669_04245, A0A364P2F5)
  oxaloacetate + GTP = phosphoenolpyruvate + GDP + CO2 [RHEA:10388]
Member: glucose-6-phosphate isomerase (EC 5.3.1.9). Genes: pgi (CU669_06290, A0A364P0W3)
  alpha-D-glucose 6-phosphate = beta-D-fructose 6-phosphate [RHEA:11816]
Member: triose-phosphate isomerase (EC 5.3.1.1). Genes: tpiA (CU669_06805, A0A364NZE6)
  D-glyceraldehyde 3-phosphate = dihydroxyacetone phosphate [RHEA:18585]
Member: pyruvate carboxylase (EC 6.4.1.1). Genes: pyc (CU669_05930, A0A364P0P6)
  hydrogencarbonate + pyruvate + ATP = oxaloacetate + ADP + phosphate + H(+) [RHEA:20844]

Pathway: gluconeogenesis (carbohydrate biosynthesis) in Paramagnetospirillum kuznetsovii.
